One subsystem of AGORA2 Anaerostipes caccae ERR1203925, a genome-scale metabolic model of Anaerostipes caccae ERR1203925, version 2.01: 6 reactions and 12 genes.

- D-Glutamate <-> L-glutamate in the cytosol. glutamate racemase (EC 5.1.1.3), encoded by ERR1203925.contigs.RAST.CDS.1194. MetaNetX MNXR31606.
- ATP + L-glutamate + Ammonium -> ADP + L-glutamine + H+ + phosphate in the cytosol. Glutamine Synthetase (EC 6.3.1.2), encoded by ERR1203925.contigs.RAST.CDS.1792 or ERR1203925.contigs.RAST.CDS.469. Rhea 16172; KEGG R00253; MetaNetX MNXR100024.
- L-glutamine + H2O -> L-glutamate + Ammonium in the cytosol. glutaminase (EC 1.4.1.13, 1.4.7.1, 3.5.1.2, 3.5.1.38, 4.3.3.6, 6.3.4.2, 6.3.5.2, 6.3.5.4, 6.3.5.5), encoded by ERR1203925.contigs.RAST.CDS.297. Rhea 15892; KEGG R00256; MetaNetX MNXR100030.
- L-glutamate + H2O + NADP+ <-> 2-Oxoglutarate + H+ + NADPH + Ammonium in the cytosol. glutamate dehydrogenase (NADP) (EC 1.4.1.4), encoded by ERR1203925.contigs.RAST.CDS.1242. MetaNetX MNXR82980.
- 4-Aminobutanoate + 2-Oxoglutarate -> L-glutamate + Succinic semialdehyde in the cytosol. 4-aminobutyrate transaminase (EC 2.6.1.19), no gene assigned.
- 2 L-glutamate + NADP+ <-> 2-Oxoglutarate + L-glutamine + H+ + NADPH in the cytosol. L-Glutamate:NADP+ oxidoreductase (transaminating) (EC 1.4.1.13), encoded by (ERR1203925.contigs.RAST.CDS.1554 or ERR1203925.contigs.RAST.CDS.703 or ERR1203925.contigs.RAST.CDS.2135) and (ERR1203925.contigs.RAST.CDS.2134 or ERR1203925.contigs.RAST.CDS.637 or ERR1203925.contigs.RAST.CDS.2271 or ERR1203925.contigs.RAST.CDS.546). MetaNetX MNXR31609.

Subsystem: Glutamate metabolism